Pentose phosphate pathway in Rhodobaca barguzinensis alga05

Genome GCF_001870665.2 (Alphaproteobacteria); 6 of 8 orthologous groups present.

- Zwf, Glucose-6-phosphate dehydrogenase (COG0364; EC 1.1.1.49): BG454_RS12270 (WP_071480994.1, 481 aa)
  D-glucose 6-phosphate + NADP(+) = 6-phospho-D-glucono-1,5-lactone + NADPH + H(+)
- Pgl, 6-phosphogluconolactonase (COG0363; EC 3.1.1.31): BG454_RS12265 (WP_071480993.1, 223 aa)
  6-phospho-D-glucono-1,5-lactone + H2O = 6-phospho-D-gluconate + H(+)
- Rpe, Ribulose-5-phosphate 3-epimerase (COG0036; EC 5.1.3.1): BG454_RS11410 (WP_071480856.1, 232 aa)
  D-ribulose 5-phosphate = D-xylulose 5-phosphate
- RpiA, Ribose 5-phosphate isomerase A (COG0120; EC 5.3.1.6): BG454_RS08670 (WP_071480434.1, 262 aa)
  aldehydo-D-ribose 5-phosphate = D-ribulose 5-phosphate
- TktA, Transketolase (COG0021; EC 2.2.1.1): BG454_RS09185 (WP_071482054.1, 672 aa)
  D-sedoheptulose 7-phosphate + D-glyceraldehyde 3-phosphate = aldehydo-D-ribose 5-phosphate + D-xylulose 5-phosphate
- TalB, Transaldolase (COG0176; EC 2.2.1.2): BG454_RS14235 (WP_071482231.1, 217 aa)
  D-sedoheptulose 7-phosphate + D-glyceraldehyde 3-phosphate = D-erythrose 4-phosphate + beta-D-fructose 6-phosphate
Not found in this genome: Gnd (COG0362), RpiB (COG0698)
